A KEGG organism pathway
Organism: Proteiniphilum propionicum (Prokaryotes > Bacteria > Bacteroidota > Proteiniphilum)
Projected from a reference pathway through KEGG orthologs, so not all of it need apply to this organism.
Only part of this genome's gene assignments is listed here.

## Reactions
L-Arginine => Agmatine. L-Arginine <=> Agmatine + CO2 (R00566, EC 4.1.1.19). Catalysed by arginine decarboxylase: speA (KDN43_14400).
L-Glutamate => L-Glutamyl 5-phosphate. ATP + L-Glutamate <=> ADP + L-Glutamyl 5-phosphate (R00239, EC 2.7.2.11). Catalysed by glutamate 5-kinase: proB (KDN43_14435).
L-Ornithine <=> L-Glutamate 5-semialdehyde. L-Ornithine + 2-Oxoglutarate <=> L-Glutamate 5-semialdehyde + L-Glutamate (R00667, EC 2.6.1.13). Catalysed by ornithine--oxo-acid transaminase: rocD (KDN43_03150).
L-Glutamate 5-semialdehyde => L-Glutamate. L-Glutamate 5-semialdehyde + NADP+ + H2O <=> L-Glutamate + NADPH + H+ (R13148, EC 1.2.1.88). Catalysed by 1-pyrroline-5-carboxylate dehydrogenase: pruA (KDN43_08765).
Putrescine => N-Acetylputrescine. Acetyl-CoA + Putrescine <=> CoA + N-Acetylputrescine (R01154, EC 2.3.1.57). Catalysed by diamine N-acetyltransferase: KDN43_00090.
N1-[(S)-3-amino-3-carboxypropyl]agmatine => N1-(3-Aminopropyl)agmatine. N1-[(S)-3-amino-3-carboxypropyl]agmatine <=> N1-(3-Aminopropyl)agmatine + CO2 (R13284, EC 4.1.1.127). Catalysed by carboxyaminopropylagmatine decarboxylase: nspC (KDN43_16010).
Creatinine <=> Creatine. Creatinine + H2O <=> Creatine (R01884, EC 3.5.2.10). Catalysed by creatinine amidohydrolase: KDN43_09865.
L-Glutamate 5-semialdehyde => L-Glutamate. L-Glutamate 5-semialdehyde + NAD+ + H2O <=> L-Glutamate + NADH + H+ (R00245, EC 1.2.1.88). Catalysed by 1-pyrroline-5-carboxylate dehydrogenase: pruA.
(S)-1-Pyrroline-5-carboxylate => L-Glutamate. (S)-1-Pyrroline-5-carboxylate + NAD+ + 2 H2O <=> L-Glutamate + NADH + H+ (R00707, EC 1.2.1.88). Catalysed by 1-pyrroline-5-carboxylate dehydrogenase: pruA.
L-4-Hydroxyglutamate semialdehyde => L-erythro-4-Hydroxyglutamate. L-erythro-4-Hydroxyglutamate + NADH + H+ <=> L-4-Hydroxyglutamate semialdehyde + NAD+ + H2O (R05051, EC 1.2.1.88). Catalysed by 1-pyrroline-5-carboxylate dehydrogenase: pruA.
L-1-Pyrroline-3-hydroxy-5-carboxylate => L-erythro-4-Hydroxyglutamate. L-1-Pyrroline-3-hydroxy-5-carboxylate + NAD+ + 2 H2O <=> L-erythro-4-Hydroxyglutamate + NADH + H+ (R04444, EC 1.2.1.88). Catalysed by 1-pyrroline-5-carboxylate dehydrogenase: pruA.
L-1-Pyrroline-3-hydroxy-5-carboxylate => L-erythro-4-Hydroxyglutamate. L-1-Pyrroline-3-hydroxy-5-carboxylate + NADP+ + 2 H2O <=> L-erythro-4-Hydroxyglutamate + NADPH + H+ (R04445, EC 1.2.1.88). Catalysed by 1-pyrroline-5-carboxylate dehydrogenase: pruA.

The pathway described above: Arginine and proline metabolism - Proteiniphilum propionicum
KEGG pathway proj00330
Class: Metabolism > Amino acid metabolism
